# Biotin metabolism - Tepiditoga spiralis
KEGG pathway ocy00780
Organism: Tepiditoga spiralis (Prokaryotes > Bacteria > Thermotogota > Tepiditoga)
Genes are placed on KEGG's reference pathway by orthology. The organism may not use every step.
Class: Metabolism > Metabolism of cofactors and vitamins

Biotin (vitamin H or vitamin B7) is the essential cofactor of biotin-dependent carboxylases, such as pyruvate carboxylase and acetyl-CoA carboxylase. Mammals cannot synthesize biotin, while in bacteria, fungi, and plants it is synthesized from pimelate thioester through different pathways. In E. coli and many organisms, pimelate thioester is derived from malonyl-ACP. The pathway starts with the methylation to malonyl-ACP methyl ester, followed by the fatty acid chain elongation cycle to form pimeloyl-ACP methyl ester, which is then demethylated to form pimeloyl-ACP. Pimeloyl-ACP is converted to biotin through the final four steps in the biotin bicyclic ring assembly, which are conserved among biotin-producing organisms. In B. subtilis, biotin is derived from pimeloyl-ACP formed by oxidative cleavage of long-chain acyl-ACPs. Some bacteria synthesize biotin from pimeloyl-CoA derived from pimelate. Biotin is covalently attached to biotin-dependent carboxylase by biotin protein ligase, also known as holocarboxylase synthase in mammals, to form an active holocarboxylase. After degradation of the biotinylated carboxylase into biocytin, it is further degraded by biotinidase to release free biotin, which is recycled in holocarboxylase synthesis. Biotin is catabolized by beta-oxidation of the valeric acid side chain or oxidation of sulfur in the heterocyclic ring.

Pimeloyl-ACP biosynthesis, BioC-BioH pathway, malonyl-ACP => pimeloyl-ACP (module M00572, partly present):
Step 1: Malonyl-[acyl-carrier protein] => Malonyl-[acp] methyl ester. Reaction R09543. No gene is listed for this step.
Step 2: Malonyl-[acp] methyl ester => 3-Ketoglutaryl-[acp] methyl ester. Malonyl-[acp] methyl ester + Malonyl-[acyl-carrier protein] <=> 3-Ketoglutaryl-[acp] methyl ester + CO2 + Acyl-carrier protein (R10115, EC 2.3.1.179). Catalysed by 3-oxoacyl-[acyl-carrier-protein] synthase II: OSSY52_06620.
Step 3: 3-Ketoglutaryl-[acp] methyl ester => 3-Hydroxyglutaryl-[acp] methyl ester. 3-Ketoglutaryl-[acp] methyl ester + NADPH + H+ <=> 3-Hydroxyglutaryl-[acp] methyl ester + NADP+ (R10116, EC 1.1.1.100). Catalysed by 3-oxoacyl-[acyl-carrier protein] reductase: fabG (OSSY52_04590), OSSY52_05600, OSSY52_16710.
Step 4: 3-Hydroxyglutaryl-[acp] methyl ester => Enoylglutaryl-[acp] methyl ester. 3-Hydroxyglutaryl-[acp] methyl ester <=> Enoylglutaryl-[acp] methyl ester + H2O (R10117, EC 4.2.1.59). Catalysed by 3-hydroxyacyl-[acyl-carrier-protein] dehydratase: fabZ (OSSY52_06640).
Step 5: Enoylglutaryl-[acp] methyl ester => Glutaryl-[acp] methyl ester. Reaction R10118. No gene is listed for this step.
Step 6: Glutaryl-[acp] methyl ester => 3-Ketopimeloyl-[acp] methyl ester. Glutaryl-[acp] methyl ester + Malonyl-[acyl-carrier protein] <=> 3-Ketopimeloyl-[acp] methyl ester + CO2 + Acyl-carrier protein (R10119, EC 2.3.1.179). Catalysed by 3-oxoacyl-[acyl-carrier-protein] synthase II: OSSY52_06620.
Step 7: 3-Ketopimeloyl-[acp] methyl ester => 3-Hydroxypimeloyl-[acp] methyl ester. 3-Ketopimeloyl-[acp] methyl ester + NADPH + H+ <=> 3-Hydroxypimeloyl-[acp] methyl ester + NADP+ (R10120, EC 1.1.1.100). Catalysed by 3-oxoacyl-[acyl-carrier protein] reductase: fabG, OSSY52_05600, OSSY52_16710.
Step 8: 3-Hydroxypimeloyl-[acp] methyl ester => Enoylpimeloyl-[acp] methyl ester. 3-Hydroxypimeloyl-[acp] methyl ester <=> Enoylpimeloyl-[acp] methyl ester + H2O (R10121, EC 4.2.1.59). Catalysed by 3-hydroxyacyl-[acyl-carrier-protein] dehydratase: fabZ.
Step 9: Enoylpimeloyl-[acp] methyl ester => Pimeloyl-[acyl-carrier protein] methyl ester. Reaction R10122. No gene is listed for this step.
Step 10: Pimeloyl-[acyl-carrier protein] methyl ester => Pimeloyl-[acyl-carrier protein]. Reaction R09725. No gene is listed for this step.

Further reactions:
  Dethiobiotin => Biotin. Dethiobiotin + Sulfur donor + 2 S-Adenosyl-L-methionine + 2 e- + 2 H+ <=> Biotin + 2 L-Methionine + 2 5'-Deoxyadenosine (R01078, EC 2.8.1.6). Catalysed by biotin synthase: OSSY52_09840.
  Biotin => Biotinyl-5'-AMP. ATP + Biotin <=> Diphosphate + Biotinyl-5'-AMP (R01074, EC 6.3.4.15). Catalysed by BirA family transcriptional regulator, biotin operon repressor / biotin---[acetyl-CoA-carboxylase] ligase: OSSY52_14140.
  Biotinyl-5'-AMP => Holo-[carboxylase]. Biotinyl-5'-AMP + Apo-[carboxylase] <=> AMP + Holo-[carboxylase] (R05145, EC 6.3.4.15). Catalysed by BirA family transcriptional regulator, biotin operon repressor / biotin---[acetyl-CoA-carboxylase] ligase: OSSY52_14140.

Compounds on the reference map, across all species:
L-Lysine; Urea; Biotin; 7,8-Diaminononanoate; Pimeloyl-CoA; 8-Amino-7-oxononanoate; Malonyl-[acyl-carrier protein]; Biotinyl-CoA; Dethiobiotin; Pimelate; Biocytin; Biotinyl-5'-AMP; Holo-[carboxylase]; Malonyl-[acp] methyl ester; Pimeloyl-[acyl-carrier protein]; Pimeloyl-[acyl-carrier protein] methyl ester; 3-Ketoglutaryl-[acp] methyl ester; 3-Hydroxyglutaryl-[acp] methyl ester; Enoylglutaryl-[acp] methyl ester; Glutaryl-[acp] methyl ester; 3-Ketopimeloyl-[acp] methyl ester; 3-Hydroxypimeloyl-[acp] methyl ester; Enoylpimeloyl-[acp] methyl ester; Bisnorbiotin; Tetranorbiotin; Biotin sulfoxide; Biotin sulfone; Long-chain acyl-[acyl-carrier protein]; 8-Amino-7-(carboxyamino)nonanoate

Related pathways:
  Fatty acid biosynthesis; Lysine degradation
